L-methionine biosynthesis via de novo pathway in Symmachiella macrocystis

Class: Amino-acid biosynthesis. Proteins placed by automatic annotation (unreviewed entries).

Sub-pathway: L-homoserine from L-aspartate
Step 1 of 3: aspartate kinase (EC 2.7.2.4). Genes: lysC (CA54_39980, A0A5C6BBD0)
  L-aspartate + ATP = 4-phospho-L-aspartate + ADP [RHEA:23776]
Step 2 of 3: aspartate-semialdehyde dehydrogenase (EC 1.2.1.11). Genes: asd2 (CA54_02060, A0A5C6BJN4)
  L-aspartate 4-semialdehyde + phosphate + NADP(+) = 4-phospho-L-aspartate + NADPH + H(+) [RHEA:24284]
Step 3 of 3: homoserine dehydrogenase (EC 1.1.1.3). Genes: hom (CA54_11970, A0A5C6BJN8)
  L-homoserine + NADP(+) = L-aspartate 4-semialdehyde + NADPH + H(+) [RHEA:15761]

Sub-pathway: L-methionine from L-homocysteine (MetH route)
Step 1 of 1: methionine synthase (EC 2.1.1.13). Genes: metH (CA54_18370, A0A5C6BNK0)
  (6S)-5-methyl-5,6,7,8-tetrahydrofolate + L-homocysteine = (6S)-5,6,7,8-tetrahydrofolate + L-methionine [RHEA:11172]

Sub-pathway: O-acetyl-L-homoserine from L-homoserine
Step 1 of 1: homoserine O-acetyltransferase (EC 2.3.1.31). Genes: metX (CA54_46390, A0A5C6BBN7)
  L-homoserine + acetyl-CoA = O-acetyl-L-homoserine + CoA [RHEA:13701]
